CTP biosynthesis via salvage pathway in Longilinea arvoryzae

Class: Pyrimidine metabolism. Proteins placed by automatic annotation (unreviewed entries).

Sub-pathway: CTP from cytidine
Step 1 of 3: uridine/cytidine kinase (EC 2.7.1.48). Genes: udk (LARV_02077, A0A0S7BIL8)
  uridine + ATP = UMP + ADP + H(+) [RHEA:16825]
  cytidine + ATP = CMP + ADP + H(+) [RHEA:24674]
